Organism: Taibaiella lutea. Proteins placed by automatic annotation (unreviewed entries).

Sub-pathway: D-glycero-alpha-D-manno-heptose 7-phosphate and D-glycero-beta-D-manno-heptose 7-phosphate from sedoheptulose 7-phosphate
Step 1 of 1: D-sedoheptulose-7-phosphate isomerase (EC 5.3.1.28). Genes: gmhA (F0919_04075, A0A5M6CNQ9)
  2 D-sedoheptulose 7-phosphate = D-glycero-alpha-D-manno-heptose 7-phosphate + D-glycero-beta-D-manno-heptose 7-phosphate [RHEA:27489]

Pathway: D-glycero-D-manno-heptose 7-phosphate biosynthesis (carbohydrate biosynthesis) in Taibaiella lutea.
